# Coenzyme metabolism > chlorophyll metabolism > chlorophyll catabolism > PAO-phyllobilin pathway > red chlorophyll catabolite reductase (RCCR)

Organism: Aquilegia oxysepala
Source: MapMan bin assignment (PLAZA 5.0)

Genes assigned to this bin (1):
- Aqoxy5G01233

Identifier: 7.13.2.5.4
Parent bin: Coenzyme metabolism > chlorophyll metabolism > chlorophyll catabolism > PAO-phyllobilin pathway
